7,8-dihydroneopterin triphosphate biosynthesis in Magnetospirillum moscoviense

Class: Cofactor biosynthesis. Proteins placed by automatic annotation (unreviewed entries).

Sub-pathway: 7,8-dihydroneopterin triphosphate from GTP
Step 1 of 1: GTP cyclohydrolase I (EC 3.5.4.16). Genes: folE (A6A05_19055, A0A178N0W8)
  GTP + H2O = 7,8-dihydroneopterin 3'-triphosphate + formate + H(+) [RHEA:17473]
